Organism: Davidia involucrata
Source: MapMan bin assignment (PLAZA 5.0)

Lysine decarboxylase (1):
Dinv26468

MapMan bin: Polyamine metabolism > cadaverine biosynthesis
Identifier: 8.3
Parent bin: Polyamine metabolism
Child terms with annotated genes: Polyamine metabolism > cadaverine biosynthesis > lysine decarboxylase (1)
